ARHGEF18
Organism: Homo sapiens
Evidence: text mining, prediction, high-throughput screens or automatic expansion of pathway diagrams; not curated as such by hand
Identifier: Q6ZSZ5
Protein name: Rho guanine nucleotide exchange factor 18

Text-mined or predicted regulation:
1. Transcription factors without a cited paper, each regulates transcription of ARHGEF18: CEBPA [HOCOMOCO, PAZAR, DoRothEA confidence C]; CTCF, E2F1, EGR1, ESR1, ETS1, FOS, FOXA1, GATA3, HNF4A, MITF, STAT1, TFAP2C [PAZAR, DoRothEA confidence D]; ELF1 [ENCODE-proximal]